DTTP biosynthesis in Anoxybacillus flavithermus

Class: Pyrimidine metabolism. Proteins placed by automatic annotation (unreviewed entries).

Member: thymidylate synthase (EC 2.1.1.45). Genes: thyA (TAF16_2473, A0A178T5F1), thyA (TAF16_1822, A0A178TB60)
  dUMP + (6R)-5,10-methylene-5,6,7,8-tetrahydrofolate = 7,8-dihydrofolate + dTMP [RHEA:12104]
